Tryptophan metabolism - Chaetura pelagica (chimney swift)
KEGG pathway cpea00380
Organism: Chaetura pelagica (chimney swift) (Eukaryotes > Animals > Birds > other Neoaves)
The steps and any description are KEGG's general ones. This genome's genes are matched to them by orthology.
Class: Metabolism > Amino acid metabolism

## Tryptophan metabolism, tryptophan => kynurenine => 2-aminomuconate (module M00038, complete in this genome)
Step 1: L-Tryptophan => L-Formylkynurenine. L-Tryptophan + Oxygen <=> L-Formylkynurenine (R00678, EC 1.13.11.11, 1.13.11.52). Catalysed by tryptophan 2,3-dioxygenase: TDO2 (104387204); indoleamine 2,3-dioxygenase: 104384845.
Step 2: L-Formylkynurenine => L-Kynurenine. L-Formylkynurenine + H2O <=> Formate + L-Kynurenine (R01959, EC 3.5.1.9). Catalysed by arylformamidase: AFMID (104398555).
Step 3: L-Kynurenine => 3-Hydroxy-L-kynurenine. L-Kynurenine + Oxygen + NADPH + H+ <=> 3-Hydroxy-L-kynurenine + NADP+ + H2O (R01960, EC 1.14.13.9). Catalysed by kynurenine 3-monooxygenase: KMO (104391720).
Step 4: 3-Hydroxy-L-kynurenine => 3-Hydroxyanthranilate. 3-Hydroxy-L-kynurenine + H2O <=> 3-Hydroxyanthranilate + L-Alanine (R02668, EC 3.7.1.3). Catalysed by kynureninase: KYNU (104391137).
Step 5: 3-Hydroxyanthranilate => 2-Amino-3-carboxymuconate semialdehyde. 3-Hydroxyanthranilate + Oxygen <=> 2-Amino-3-carboxymuconate semialdehyde (R02665, EC 1.13.11.6). Catalysed by 3-hydroxyanthranilate 3,4-dioxygenase: HAAO (104395262).
Step 6: 2-Amino-3-carboxymuconate semialdehyde => 2-Aminomuconate semialdehyde. 2-Amino-3-carboxymuconate semialdehyde <=> 2-Aminomuconate semialdehyde + CO2 (R04323, EC 4.1.1.45). Catalysed by aminocarboxymuconate-semialdehyde decarboxylase: ACMSD (104391147).
Step 7: 2-Aminomuconate semialdehyde => 2-Aminomuconate. 2-Aminomuconate semialdehyde + NAD+ + H2O <=> 2-Aminomuconate + H+ + NADH (R03889, EC 1.2.1.32). Catalysed by aminomuconate-semialdehyde dehydrogenase: ALDH8A1 (104390058).

## Melatonin biosynthesis, animals, tryptophan => serotonin => melatonin (module M00037, complete in this genome)
Step 1: L-Tryptophan => 5-Hydroxy-L-tryptophan. Tetrahydrobiopterin + L-Tryptophan + Oxygen <=> 5-Hydroxy-L-tryptophan + Dihydrobiopterin + H2O (R01814, EC 1.14.16.4). Catalysed by tryptophan 5-monooxygenase: TPH1 (104386741), TPH2 (104393568).
Step 2: 5-Hydroxy-L-tryptophan => Serotonin. 5-Hydroxy-L-tryptophan <=> Serotonin + CO2 (R02701, EC 4.1.1.28). Catalysed by aromatic-L-amino-acid/L-tryptophan decarboxylase: DDC (104398268).
Step 3: Serotonin => N-Acetylserotonin. Acetyl-CoA + Serotonin <=> CoA + N-Acetylserotonin (R02911, EC 2.3.1.87). Catalysed by arylalkylamine N-acetyltransferase: AANAT (104387780).
Step 4: N-Acetylserotonin => Melatonin. S-Adenosyl-L-methionine + N-Acetylserotonin <=> S-Adenosyl-L-homocysteine + Melatonin (R03130, EC 2.1.1.4). Catalysed by acetylserotonin O-methyltransferase: ASMT (104391828).

## Further reactions
L-Tryptophan => Tryptamine. L-Tryptophan <=> Tryptamine + CO2 (R00685, EC 4.1.1.105, 4.1.1.28). Catalysed by aromatic-L-amino-acid/L-tryptophan decarboxylase: DDC.
3-Hydroxyanthranilate => Cinnavalininate. 2 3-Hydroxyanthranilate + 4 Oxygen <=> Cinnavalininate + 2 Superoxide + 2 Hydrogen peroxide + 2 H+ (R02670, EC 1.11.1.6). Catalysed by catalase: CAT (104397491).
Indole-3-acetaldehyde => Indole-3-acetate. Indole-3-acetaldehyde + NAD+ + H2O <=> Indole-3-acetate + NADH + H+ (R02678, EC 1.2.1.3). Catalysed by aldehyde dehydrogenase (NAD+): 104398916, 104398975, ALDH2 (104389435); aldehyde dehydrogenase family 9 member A1: ALDH9A1 (104392904); aldehyde dehydrogenase family 7 member A1: ALDH7A1 (104391245).
L-Tryptophan => Indolepyruvate. L-Tryptophan + H2O + Oxygen <=> Indolepyruvate + Ammonia + Hydrogen peroxide (R00677, EC 1.4.3.2). Catalysed by L-amino-acid oxidase: IL4I1 (104392281).
L-Formylkynurenine => Formylanthranilate. L-Formylkynurenine + H2O <=> Formylanthranilate + L-Alanine (R03936, EC 3.7.1.3). Catalysed by kynureninase: KYNU.
Formylanthranilate => Anthranilate. Formylanthranilate + H2O <=> Formate + Anthranilate (R00988, EC 3.5.1.9). Catalysed by arylformamidase: AFMID.
L-Kynurenine => Anthranilate. L-Kynurenine + H2O <=> Anthranilate + L-Alanine (R00987, EC 3.7.1.3). Catalysed by kynureninase: KYNU.
L-Kynurenine => 4-(2-Aminophenyl)-2,4-dioxobutanoate. L-Kynurenine + 2-Oxoglutarate <=> 4-(2-Aminophenyl)-2,4-dioxobutanoate + L-Glutamate (R01956, EC 2.6.1.7). Catalysed by kynurenine---oxoglutarate transaminase / cysteine-S-conjugate beta-lyase / glutamine---phenylpyruvate transaminase: KYAT1 (104389856), KYAT3 (104396739); kynurenine/2-aminoadipate aminotransferase: AADAT (104387228).
3-Hydroxy-L-kynurenine => 4-(2-Amino-3-hydroxyphenyl)-2,4-dioxobutanoate. 3-Hydroxy-L-kynurenine + 2-Oxoglutarate <=> 4-(2-Amino-3-hydroxyphenyl)-2,4-dioxobutanoate + L-Glutamate (R04171, EC 2.6.1.7). Catalysed by kynurenine---oxoglutarate transaminase / cysteine-S-conjugate beta-lyase / glutamine---phenylpyruvate transaminase: KYAT1, KYAT3; kynurenine/2-aminoadipate aminotransferase: AADAT.
3-Hydroxykynurenamine => 4,8-Dihydroxyquinoline. 3-Hydroxykynurenamine + Oxygen <=> 4,8-Dihydroxyquinoline + Ammonia + Hydrogen peroxide (R04907, EC 1.4.3.4). Catalysed by monoamine oxidase: 104389129, 104388899.
2-Oxoadipate => Glutaryl-CoA. 2-Oxoadipate + CoA + NAD+ <=> Glutaryl-CoA + CO2 + NADH + H+ (R01933, EC 1.2.1.-). Catalysed by dihydrolipoyl dehydrogenase: DLD (104387982); 2-oxoglutarate dehydrogenase E2 component (dihydrolipoamide succinyltransferase): DLST (104385432); 2-oxoadipate dehydrogenase E1 component: DHTKD1 (104391942).
Crotonoyl-CoA => (S)-3-Hydroxybutanoyl-CoA. (S)-3-Hydroxybutanoyl-CoA <=> Crotonoyl-CoA + H2O (R03026, EC 4.2.1.17). Catalysed by enoyl-CoA hydratase / 3-hydroxyacyl-CoA dehydrogenase / 3,2-trans-enoyl-CoA isomerase: EHHADH (104385120); enoyl-CoA hydratase / long-chain 3-hydroxyacyl-CoA dehydrogenase: HADHA (104392771).
(S)-3-Hydroxybutanoyl-CoA => Acetoacetyl-CoA. (S)-3-Hydroxybutanoyl-CoA + NAD+ <=> Acetoacetyl-CoA + NADH + H+ (R01975, EC 1.1.1.35). Catalysed by 3-hydroxyacyl-CoA dehydrogenase: HADH (104394509); enoyl-CoA hydratase / 3-hydroxyacyl-CoA dehydrogenase / 3,2-trans-enoyl-CoA isomerase: EHHADH.
Acetoacetyl-CoA => Acetyl-CoA. 2 Acetyl-CoA <=> CoA + Acetoacetyl-CoA (R00238, EC 2.3.1.9). Catalysed by acetyl-CoA C-acetyltransferase: ACAT1 (104390318), ACAT2 (104390786).
5-Hydroxy-L-tryptophan => 5-Hydroxy-N-formylkynurenine. 5-Hydroxy-L-tryptophan + Oxygen <=> 5-Hydroxy-N-formylkynurenine (R02702, EC 1.13.11.52). Catalysed by indoleamine 2,3-dioxygenase: 104384845.
5-Hydroxy-N-formylkynurenine => 5-Hydroxykynurenine. 5-Hydroxy-N-formylkynurenine + H2O <=> 5-Hydroxykynurenine + Formate (R04911, EC 3.5.1.9). Catalysed by arylformamidase: AFMID.
5-Hydroxykynurenine => 5-Hydroxykynurenamine. 5-Hydroxykynurenamine + CO2 <=> 5-Hydroxykynurenine (R04909, EC 4.1.1.28). Catalysed by aromatic-L-amino-acid/L-tryptophan decarboxylase: DDC.
5-Hydroxykynurenamine => 4,6-Dihydroxyquinoline. 5-Hydroxykynurenamine + H2O + Oxygen <=> 4,6-Dihydroxyquinoline + Ammonia + Hydrogen peroxide + H2O (R04908, EC 1.4.3.4). Catalysed by monoamine oxidase: 104389129, 104388899.
Serotonin => 5-Hydroxyindoleacetaldehyde. Serotonin + H2O + Oxygen <=> 5-Hydroxyindoleacetaldehyde + Ammonia + Hydrogen peroxide (R02908, EC 1.4.3.4). Catalysed by monoamine oxidase: 104389129, 104388899.
5-Hydroxyindoleacetaldehyde => 5-Hydroxyindoleacetate. 5-Hydroxyindoleacetaldehyde + NAD+ + H2O <=> 5-Hydroxyindoleacetate + H+ + NADH (R04903, EC 1.2.1.3). Catalysed by aldehyde dehydrogenase (NAD+): 104398916, 104398975, ALDH2; aldehyde dehydrogenase family 9 member A1: ALDH9A1; aldehyde dehydrogenase family 7 member A1: ALDH7A1.
5-Hydroxyindoleacetate => 5-Methoxyindoleacetate. S-Adenosyl-L-methionine + 5-Hydroxyindoleacetate <=> S-Adenosyl-L-homocysteine + 5-Methoxyindoleacetate (R04905, EC 2.1.1.4). Catalysed by acetylserotonin O-methyltransferase: ASMT.
Serotonin => Formyl-5-hydroxykynurenamine. Serotonin + Oxygen <=> Formyl-5-hydroxykynurenamine (R02909, EC 1.13.11.52). Catalysed by indoleamine 2,3-dioxygenase: 104384845.
Melatonin => Formyl-N-acetyl-5-methoxykynurenamine. Melatonin + Oxygen <=> Formyl-N-acetyl-5-methoxykynurenamine (R03628, EC 1.13.11.52). Catalysed by indoleamine 2,3-dioxygenase: 104384845.
Melatonin => 6-Hydroxymelatonin. Melatonin + [Reduced NADPH---hemoprotein reductase] + Oxygen <=> 6-Hydroxymelatonin + [Oxidized NADPH---hemoprotein reductase] + H2O (R03629, EC 1.14.14.1). Catalysed by cytochrome P450 family 1 subfamily B1: 104394945.
Tryptamine => Indole-3-acetaldehyde. Tryptamine + H2O + Oxygen <=> Indole-3-acetaldehyde + Ammonia + Hydrogen peroxide (R02173, EC 1.4.3.4). Catalysed by monoamine oxidase: 104389129, 104388899.

## Modules complete in this genome
Melatonin biosynthesis, animals, tryptophan => serotonin => melatonin (M00037)
Tryptophan metabolism, tryptophan => kynurenine => 2-aminomuconate (M00038)
